Organism: Atrichornis clamosus. Proteins placed by automatic annotation (unreviewed entries).

Other members. Genes: Phka1 (ATRCLA_R04834, A0A852NS37), Phka2 (ATRCLA_R01747, A0A852NS88), Phkb (ATRCLA_R02583, A0A852P3R8)

Pathway: glycogen metabolism (glycan biosynthesis) in Atrichornis clamosus.
